Osmoregulated periplasmic glucan (OPG) biosynthesis in Halotalea alkalilenta

Class: Glycan metabolism. Proteins placed by automatic annotation (unreviewed entries).

Other members. Genes: A5892_01580 (A0A172YAN6), opgH (A5892_12990, A0A172YGV0), mdoD (A5892_14865, A0A172YH68), A5892_12995 (A0A172YKB4)
